Organism: Halarcobacter anaerophilus. Proteins placed by automatic annotation (unreviewed entries).

Sub-pathway: IMP from 5-formamido-1-(5-phospho-D-ribosyl)imidazole-4-carboxamide
Step 1 of 1: IMP cyclohydrolase (EC 3.5.4.10); phosphoribosylaminoimidazolecarboxamide formyltransferase (EC 2.1.2.3). Genes: purH (CRV06_09455, A0A4Q0XYK4)
  IMP + H2O = 5-formamido-1-(5-phospho-D-ribosyl)imidazole-4-carboxamide [RHEA:18445]
  (6R)-10-formyltetrahydrofolate + 5-amino-1-(5-phospho-beta-D-ribosyl)imidazole-4-carboxamide = 5-formamido-1-(5-phospho-D-ribosyl)imidazole-4-carboxamide + (6S)-5,6,7,8-tetrahydrofolate [RHEA:22192]

Sub-pathway: N(1)-(5-phospho-D-ribosyl)glycinamide from 5-phospho-alpha-D-ribose 1-diphosphate
Step 1 of 2: amidophosphoribosyltransferase (EC 2.4.2.14). Genes: purF (CRV06_12145, A0A4Q0XZG6)
  5-phospho-beta-D-ribosylamine + L-glutamate + diphosphate = 5-phospho-alpha-D-ribose 1-diphosphate + L-glutamine + H2O [RHEA:14905]
Step 2 of 2: phosphoribosylamine--glycine ligase (EC 6.3.4.13). Genes: purD (CRV06_05730, A0A4Q0Y4N4)
  5-phospho-beta-D-ribosylamine + glycine + ATP = N(1)-(5-phospho-beta-D-ribosyl)glycinamide + ADP + phosphate + H(+) [RHEA:17453]

Sub-pathway: N(2)-formyl-N(1)-(5-phospho-D-ribosyl)glycinamide from N(1)-(5-phospho-D-ribosyl)glycinamide (10-formyl THF route)
Step 1 of 1: phosphoribosylglycinamide formyltransferase 1 (EC 2.1.2.2). Genes: purN (CRV06_02695, A0A4Q0Y560)
  N(1)-(5-phospho-beta-D-ribosyl)glycinamide + (6R)-10-formyltetrahydrofolate = N(2)-formyl-N(1)-(5-phospho-beta-D-ribosyl)glycinamide + (6S)-5,6,7,8-tetrahydrofolate + H(+) [RHEA:15053]

Sub-pathway: N(2)-formyl-N(1)-(5-phospho-D-ribosyl)glycinamide from N(1)-(5-phospho-D-ribosyl)glycinamide (formate route)
Step 1 of 1: phosphoribosylglycinamide formyltransferase 2 (EC 6.3.1.21). Genes: purT (CRV06_03795, A0A4Q0Y226)
  N(1)-(5-phospho-beta-D-ribosyl)glycinamide + formate + ATP = N(2)-formyl-N(1)-(5-phospho-beta-D-ribosyl)glycinamide + ADP + phosphate + H(+) [RHEA:24829]

Sub-pathway: 5-amino-1-(5-phospho-D-ribosyl)imidazole from N(2)-formyl-N(1)-(5-phospho-D-ribosyl)glycinamide
Step 1 of 2: phosphoribosylformylglycinamidine synthase (EC 6.3.5.3). Genes: purS (CRV06_04445, A0A4Q0Y5T8), purL (CRV06_09535, A0A4V1LPX3)
  N(2)-formyl-N(1)-(5-phospho-beta-D-ribosyl)glycinamide + L-glutamine + ATP + H2O = 2-formamido-N(1)-(5-O-phospho-beta-D-ribosyl)acetamidine + L-glutamate + ADP + phosphate + H(+) [RHEA:17129]
Step 1 of 2: phosphoribosylformylglycinamidine synthase (EC 6.3.5.3); glutaminase (EC 3.5.1.2). Genes: purQ (CRV06_04450, A0A4Q0Y255)
  N(2)-formyl-N(1)-(5-phospho-beta-D-ribosyl)glycinamide + L-glutamine + ATP + H2O = 2-formamido-N(1)-(5-O-phospho-beta-D-ribosyl)acetamidine + L-glutamate + ADP + phosphate + H(+) [RHEA:17129]
  L-glutamine + H2O = L-glutamate + NH4(+) [RHEA:15889]
Step 2 of 2: phosphoribosylformylglycinamidine cyclo-ligase (EC 6.3.3.1). Genes: purM (CRV06_03820, A0A4Q0Y1W5)
  2-formamido-N(1)-(5-O-phospho-beta-D-ribosyl)acetamidine + ATP = 5-amino-1-(5-phospho-beta-D-ribosyl)imidazole + ADP + phosphate + H(+) [RHEA:23032]

Sub-pathway: 5-amino-1-(5-phospho-D-ribosyl)imidazole-4-carboxylate from 5-amino-1-(5-phospho-D-ribosyl)imidazole (N5-CAIR route)
Step 2 of 2: 5-(carboxyamino)imidazole ribonucleotide mutase (EC 5.4.99.18). Genes: purE (CRV06_08380, A0A4Q0Y3L7)
  5-carboxyamino-1-(5-phospho-D-ribosyl)imidazole + H(+) = 5-amino-1-(5-phospho-D-ribosyl)imidazole-4-carboxylate [RHEA:13193]

Sub-pathway: 5-amino-1-(5-phospho-D-ribosyl)imidazole-4-carboxamide from 5-amino-1-(5-phospho-D-ribosyl)imidazole-4-carboxylate
Step 1 of 2: phosphoribosylaminoimidazolesuccinocarboxamide synthase (EC 6.3.2.6). Genes: CRV06_04440 (A0A4V1LQC2)
  5-amino-1-(5-phospho-D-ribosyl)imidazole-4-carboxylate + L-aspartate + ATP = (2S)-2-[5-amino-1-(5-phospho-beta-D-ribosyl)imidazole-4-carboxamido]succinate + ADP + phosphate + 2 H(+) [RHEA:22628]
Step 2 of 2: adenylosuccinate lyase (EC 4.3.2.2). Genes: CRV06_03300 (A0A4Q0Y2Q0)
  (2S)-2-[5-amino-1-(5-phospho-beta-D-ribosyl)imidazole-4-carboxamido]succinate = 5-amino-1-(5-phospho-beta-D-ribosyl)imidazole-4-carboxamide + fumarate [RHEA:23920]
  N(6)-(1,2-dicarboxyethyl)-AMP = fumarate + AMP [RHEA:16853]

Sub-pathway: formate from 10-formyl-5,6,7,8-tetrahydrofolate
Step 1 of 1: formyltetrahydrofolate deformylase (EC 3.5.1.10). Genes: purU (CRV06_00150, A0A4Q0Y4Z3)
  (6R)-10-formyltetrahydrofolate + H2O = (6S)-5,6,7,8-tetrahydrofolate + formate + H(+) [RHEA:19833]

Pathway: IMP biosynthesis via de novo pathway (purine metabolism) in Halarcobacter anaerophilus.
